Organism: Sutterella wadsworthensis 2_1_59BFAA. Proteins placed by automatic annotation (unreviewed entries).

Other members. Genes: HMPREF9465_01767 (K1JGL4), HMPREF9465_00921 (K1JXV6)

Pathway: lipooligosaccharide biosynthesis (bacterial outer membrane biogenesis) in Sutterella wadsworthensis 2_1_59BFAA.
